Organism: Carlito syrichta. Proteins placed by automatic annotation (unreviewed entries).

Member: carnitine O-palmitoyltransferase (EC 2.3.1.21). Genes: CPT1B (A0A1U7ULW2)
  (R)-carnitine + hexadecanoyl-CoA = O-hexadecanoyl-(R)-carnitine + CoA [RHEA:12661]
Member: enoyl-CoA hydratase (EC 4.2.1.17); long-chain-3-hydroxyacyl-CoA dehydrogenase (EC 1.1.1.211). Genes: HADHA (A0A1U7UD59)
  a (3S)-3-hydroxyacyl-CoA = a (2E)-enoyl-CoA + H2O [RHEA:16105]
  a 4-saturated-(3S)-3-hydroxyacyl-CoA = a (3E)-enoyl-CoA + H2O [RHEA:20724]
  (3S)-hydroxyhexadecanoyl-CoA + NAD(+) = 3-oxohexadecanoyl-CoA + NADH + H(+) [RHEA:31159]
  (3S)-hydroxydecanoyl-CoA + NAD(+) = 3-oxodecanoyl-CoA + NADH + H(+) [RHEA:31187]
  (3S)-hydroxyhexadecanoyl-CoA = (2E)-hexadecenoyl-CoA + H2O [RHEA:31163]
  (3S)-hydroxyoctanoyl-CoA + NAD(+) = 3-oxooctanoyl-CoA + NADH + H(+) [RHEA:31195]
  (3S)-3-hydroxydodecanoyl-CoA = (2E)-dodecenoyl-CoA + H2O [RHEA:31075]
  (3S)-3-hydroxydodecanoyl-CoA + NAD(+) = 3-oxododecanoyl-CoA + NADH + H(+) [RHEA:31179]
  (3S)-hydroxyoctanoyl-CoA = (2E)-octenoyl-CoA + H2O [RHEA:31199]
  (3S)-hydroxytetradecanoyl-CoA + NAD(+) = 3-oxotetradecanoyl-CoA + NADH + H(+) [RHEA:31167]
  1'-[1,2-di-(9Z,12Z-octadecadienoyl)-sn-glycero-3-phospho]-3'-[1-(9Z,12Z-octadecadienoyl)-sn-glycero-3-phospho]-glycerol + (9Z)-octadecenoyl-CoA = 1'-[1,2-di-(9Z,12Z-octadecadienoyl)-sn-glycero-3-phospho]-3'-[1-(9Z,12Z-octadecadienoyl)-2-(9Z-octadecenoyl)-sn-glycero-3-phospho]-glycerol + CoA [RHEA:43676]
  1'-[1,2-di-(9Z,12Z-octadecadienoyl)-sn-glycero-3-phospho]-3'-[1-(9Z,12Z-octadecadienoyl)-sn-glycero-3-phospho]-glycerol + (9Z,12Z)-octadecadienoyl-CoA = 1',3'-bis-[1,2-di-(9Z,12Z-octadecadienoyl)-sn-glycero-3-phospho]-glycerol + CoA [RHEA:43672]
  a long-chain (3S)-3-hydroxy fatty acyl-CoA + NAD(+) = a long-chain 3-oxo-fatty acyl-CoA + NADH + H(+) [RHEA:52656]
  1'-[1,2-di-(9Z,12Z-octadecadienoyl)-sn-glycero-3-phospho]-3'-[1-(9Z,12Z-octadecadienoyl)-sn-glycero-3-phospho]-glycerol + hexadecanoyl-CoA = 1'-[1,2-di-(9Z,12Z-octadecadienoyl)-sn-glycero-3-phospho]-3'-[1-(9Z,12Z-octadecadienoyl)-2-hexadecanoyl-sn-glycero-3-phospho]-glycerol + CoA [RHEA:43680]
Member: enoyl-CoA hydratase (EC 4.2.1.17); long-chain-3-hydroxyacyl-CoA dehydrogenase (EC 1.1.1.211). Genes: HADHA (A0A3Q0EIT6)
  a (3S)-3-hydroxyacyl-CoA = a (2E)-enoyl-CoA + H2O [RHEA:16105]
  a 4-saturated-(3S)-3-hydroxyacyl-CoA = a (3E)-enoyl-CoA + H2O [RHEA:20724]
  (3S)-hydroxyhexadecanoyl-CoA + NAD(+) = 3-oxohexadecanoyl-CoA + NADH + H(+) [RHEA:31159]
  (3S)-hydroxydecanoyl-CoA + NAD(+) = 3-oxodecanoyl-CoA + NADH + H(+) [RHEA:31187]
  (3S)-hydroxyhexadecanoyl-CoA = (2E)-hexadecenoyl-CoA + H2O [RHEA:31163]
  (3S)-hydroxyoctanoyl-CoA + NAD(+) = 3-oxooctanoyl-CoA + NADH + H(+) [RHEA:31195]
  (3S)-3-hydroxydodecanoyl-CoA = (2E)-dodecenoyl-CoA + H2O [RHEA:31075]
  (3S)-hydroxyoctanoyl-CoA = (2E)-octenoyl-CoA + H2O [RHEA:31199]
  (3S)-3-hydroxydodecanoyl-CoA + NAD(+) = 3-oxododecanoyl-CoA + NADH + H(+) [RHEA:31179]
  (3S)-hydroxytetradecanoyl-CoA + NAD(+) = 3-oxotetradecanoyl-CoA + NADH + H(+) [RHEA:31167]
  1'-[1,2-di-(9Z,12Z-octadecadienoyl)-sn-glycero-3-phospho]-3'-[1-(9Z,12Z-octadecadienoyl)-sn-glycero-3-phospho]-glycerol + (9Z)-octadecenoyl-CoA = 1'-[1,2-di-(9Z,12Z-octadecadienoyl)-sn-glycero-3-phospho]-3'-[1-(9Z,12Z-octadecadienoyl)-2-(9Z-octadecenoyl)-sn-glycero-3-phospho]-glycerol + CoA [RHEA:43676]
  1'-[1,2-di-(9Z,12Z-octadecadienoyl)-sn-glycero-3-phospho]-3'-[1-(9Z,12Z-octadecadienoyl)-sn-glycero-3-phospho]-glycerol + (9Z,12Z)-octadecadienoyl-CoA = 1',3'-bis-[1,2-di-(9Z,12Z-octadecadienoyl)-sn-glycero-3-phospho]-glycerol + CoA [RHEA:43672]
  a long-chain (3S)-3-hydroxy fatty acyl-CoA + NAD(+) = a long-chain 3-oxo-fatty acyl-CoA + NADH + H(+) [RHEA:52656]
  1'-[1,2-di-(9Z,12Z-octadecadienoyl)-sn-glycero-3-phospho]-3'-[1-(9Z,12Z-octadecadienoyl)-sn-glycero-3-phospho]-glycerol + hexadecanoyl-CoA = 1'-[1,2-di-(9Z,12Z-octadecadienoyl)-sn-glycero-3-phospho]-3'-[1-(9Z,12Z-octadecadienoyl)-2-hexadecanoyl-sn-glycero-3-phospho]-glycerol + CoA [RHEA:43680]
Member: enoyl-CoA hydratase (EC 4.2.1.17); long-chain-3-hydroxyacyl-CoA dehydrogenase (EC 1.1.1.211). Genes: HADHA (A0A3Q0EDH6)
  a (3S)-3-hydroxyacyl-CoA = a (2E)-enoyl-CoA + H2O [RHEA:16105]
  a 4-saturated-(3S)-3-hydroxyacyl-CoA = a (3E)-enoyl-CoA + H2O [RHEA:20724]
  (3S)-hydroxyhexadecanoyl-CoA + NAD(+) = 3-oxohexadecanoyl-CoA + NADH + H(+) [RHEA:31159]
  (3S)-hydroxydecanoyl-CoA + NAD(+) = 3-oxodecanoyl-CoA + NADH + H(+) [RHEA:31187]
  (3S)-hydroxyhexadecanoyl-CoA = (2E)-hexadecenoyl-CoA + H2O [RHEA:31163]
  (3S)-hydroxyoctanoyl-CoA + NAD(+) = 3-oxooctanoyl-CoA + NADH + H(+) [RHEA:31195]
  (3S)-hydroxyoctanoyl-CoA = (2E)-octenoyl-CoA + H2O [RHEA:31199]
  (3S)-3-hydroxydodecanoyl-CoA = (2E)-dodecenoyl-CoA + H2O [RHEA:31075]
  (3S)-3-hydroxydodecanoyl-CoA + NAD(+) = 3-oxododecanoyl-CoA + NADH + H(+) [RHEA:31179]
  (3S)-hydroxytetradecanoyl-CoA + NAD(+) = 3-oxotetradecanoyl-CoA + NADH + H(+) [RHEA:31167]
  1'-[1,2-di-(9Z,12Z-octadecadienoyl)-sn-glycero-3-phospho]-3'-[1-(9Z,12Z-octadecadienoyl)-sn-glycero-3-phospho]-glycerol + hexadecanoyl-CoA = 1'-[1,2-di-(9Z,12Z-octadecadienoyl)-sn-glycero-3-phospho]-3'-[1-(9Z,12Z-octadecadienoyl)-2-hexadecanoyl-sn-glycero-3-phospho]-glycerol + CoA [RHEA:43680]
  1'-[1,2-di-(9Z,12Z-octadecadienoyl)-sn-glycero-3-phospho]-3'-[1-(9Z,12Z-octadecadienoyl)-sn-glycero-3-phospho]-glycerol + (9Z)-octadecenoyl-CoA = 1'-[1,2-di-(9Z,12Z-octadecadienoyl)-sn-glycero-3-phospho]-3'-[1-(9Z,12Z-octadecadienoyl)-2-(9Z-octadecenoyl)-sn-glycero-3-phospho]-glycerol + CoA [RHEA:43676]
  a long-chain (3S)-3-hydroxy fatty acyl-CoA + NAD(+) = a long-chain 3-oxo-fatty acyl-CoA + NADH + H(+) [RHEA:52656]
  1'-[1,2-di-(9Z,12Z-octadecadienoyl)-sn-glycero-3-phospho]-3'-[1-(9Z,12Z-octadecadienoyl)-sn-glycero-3-phospho]-glycerol + (9Z,12Z)-octadecadienoyl-CoA = 1',3'-bis-[1,2-di-(9Z,12Z-octadecadienoyl)-sn-glycero-3-phospho]-glycerol + CoA [RHEA:43672]
Member: carnitine O-octanoyltransferase (EC 2.3.1.137). Genes: CROT (A0A1U7U0R8)
  octanoyl-CoA + (R)-carnitine = O-octanoyl-(R)-carnitine + CoA [RHEA:17177]
  4,8-dimethylnonanoyl-CoA + (R)-carnitine = O-4,8-dimethylnonanoyl-(R)-carnitine + CoA [RHEA:44860]
Member. Genes: CPT1C (A0A3Q0DK97)
  4,8-dimethylnonanoyl-CoA + (R)-carnitine = O-4,8-dimethylnonanoyl-(R)-carnitine + CoA [RHEA:44860]
Other members. Genes: LOC103249210 (A0A1U7SDS4), ECH1 (A0A3Q0DEQ5)

Pathway: fatty acid beta-oxidation (lipid metabolism) in Carlito syrichta.
